Fatty acid beta-oxidation in Pseudidiomarina woesei

Class: Lipid metabolism. Proteins placed by automatic annotation (unreviewed entries).

Member: enoyl-CoA hydratase (EC 4.2.1.17); 3-hydroxyacyl-CoA dehydrogenase (EC 1.1.1.35); 3-hydroxybutyryl-CoA epimerase (EC 5.1.2.3). Genes: fadJ (Ga0061064_0643, A0A0K6GY11)
  a (3S)-3-hydroxyacyl-CoA = a (2E)-enoyl-CoA + H2O [RHEA:16105]
  a (3S)-3-hydroxyacyl-CoA + NAD(+) = a 3-oxoacyl-CoA + NADH + H(+) [RHEA:22432]
  a 4-saturated-(3S)-3-hydroxyacyl-CoA = a (3E)-enoyl-CoA + H2O [RHEA:20724]
  (3S)-3-hydroxybutanoyl-CoA = (3R)-3-hydroxybutanoyl-CoA [RHEA:21760]
Member: long-chain-acyl-CoA dehydrogenase (EC 1.3.8.8); medium-chain acyl-CoA dehydrogenase (EC 1.3.8.7). Genes: Ga0061064_0545 (A0A0K6GXU9), Ga0061064_1018 (A0A0K6H1X7)
  a long-chain 2,3-saturated fatty acyl-CoA + oxidized [electron-transfer flavoprotein] + H(+) = a long-chain (2E)-enoyl-CoA + reduced [electron-transfer flavoprotein] [RHEA:17721]
  a medium-chain 2,3-saturated fatty acyl-CoA + oxidized [electron-transfer flavoprotein] + H(+) = a medium-chain (2E)-enoyl-CoA + reduced [electron-transfer flavoprotein] [RHEA:14477]
Member: acetyl-CoA C-acyltransferase (EC 2.3.1.16). Genes: fadI (Ga0061064_0644, A0A0K6GXR3), fadA (Ga0061064_1828, A0A0K6H9J7)
  an acyl-CoA + acetyl-CoA = a 3-oxoacyl-CoA + CoA [RHEA:21564]
Member: 3-hydroxyacyl-CoA dehydrogenase (EC 1.1.1.35). Genes: Ga0061064_1827 (A0A0K6H9S6)
  a (3S)-3-hydroxyacyl-CoA + NAD(+) = a 3-oxoacyl-CoA + NADH + H(+) [RHEA:22432]
